Pentose phosphate pathway in Syntrophomonas palmitatica JCM 14374
Subsystem of EMBL GEMs Syntrophomonas palmitatica JCM 14374, a genome-scale metabolic model of Syntrophomonas palmitatica JCM 14374. It holds 10 reactions and 7 genes.
The model file names no subsystems; reactions are grouped by the subsystem or pathway that their identifiers have in BiGG, VMH, KEGG or MetaCyc, so a group may be only a fragment of its pathway.

1. Sedoheptulose 1,7-bisphosphate D-glyceraldehyde-3-phosphate-lyase, EC 4.1.2.13
   Sedoheptulose 1,7-bisphosphate ⇌ Dihydroxyacetone phosphate + D-Erythrose 4-phosphate  (cytosol)
   Genes: WP_054693518.1

2. Transaldolase, EC 2.2.1.2
   Glyceraldehyde 3-phosphate + Sedoheptulose 7-phosphate ⇌ D-Erythrose 4-phosphate + D-Fructose 6-phosphate  (cytosol)
   Genes: WP_054693521.1

3. Transketolase, EC 2.2.1.1
   D-Erythrose 4-phosphate + D-Xylulose 5-phosphate ⇌ D-Fructose 6-phosphate + Glyceraldehyde 3-phosphate  (cytosol)
   Genes: WP_054693924.1 and WP_054693927.1

4. Transketolase, EC 2.2.1.1
   Alpha-D-Ribose 5-phosphate + D-Xylulose 5-phosphate ⇌ Glyceraldehyde 3-phosphate + Sedoheptulose 7-phosphate  (cytosol)
   Genes: WP_054693924.1 and WP_054693927.1

5. Glucose 6-phosphate dehydrogenase, EC 1.1.1.49
   D-Glucose 6-phosphate + NADP+ ⇌ 6-phospho-D-glucono-1,5-lactone + H+ + NADPH  (cytosol)

6. 6-phosphogluconolactonase, EC 3.1.1.31
   6-phospho-D-glucono-1,5-lactone + H2O → 6-Phospho-D-gluconate + H+  (cytosol)

7. 6-phosphogluconate dehydratase, EC 4.2.1.12
   6-Phospho-D-gluconate → 2-Dehydro-3-deoxy-D-gluconate 6-phosphate + H2O  (cytosol)
   Genes: WP_054697264.1

8. 2-dehydro-3-deoxy-phosphogluconate aldolase, EC 4.1.2.55
   2-Dehydro-3-deoxy-D-gluconate 6-phosphate → Glyceraldehyde 3-phosphate + Pyruvate  (cytosol)

9. Ribose-5-phosphate isomerase, EC 5.3.1.6
   Alpha-D-Ribose 5-phosphate ⇌ D-Ribulose 5-phosphate  (cytosol)
   Genes: WP_054693570.1

10. Ribulose 5-phosphate 3-epimerase, EC 5.1.3.1
   D-Ribulose 5-phosphate ⇌ D-Xylulose 5-phosphate  (cytosol)
   Genes: WP_054694634.1

Genes: WP_054697264.1, WP_054693518.1, WP_054694634.1, WP_054693570.1, WP_054693521.1, WP_054693924.1, WP_054693927.1